porphyrin metabolic pathway
Mus musculus, Rat Genome Database Pathway Ontology annotations

Those metabolic reactions involved in the synthesis, utilization and/or degradation of porphyrins. Porphyrins represent a group of heterocyclic macrocycle organic compounds. Many are naturally occurring and one best example is the red blood cell heme pigment.

Identifier: PW:0002285
Parent terms: is a porphyrin and chlorophyll metabolic pathway
Child terms with annotated genes: heme metabolic pathway (12)
Evidence codes: ISO sequence orthology

Genes annotated directly: ISO from SMPDB (14):
Alad, Alas1, Blvra, Cox10, Cox15, Cpox, Fech, Ftmt, Gusb, Hmbs, Hmox1, Ppox, Urod, Uros

Further genes annotated to more specific terms (3):
- Alas2 (aminolevulinic acid synthase 2, erythroid)
- Tspo (translocator protein)
- Slc25a38 (solute carrier family 25, member 38)
